Organism: Wigglesworthia glossinidia endosymbiont of Glossina morsitans morsitans (Yale colony). Proteins placed by automatic annotation (unreviewed entries).

Sub-pathway: glutaryl-CoA from L-lysine
Step 6 of 6: dihydrolipoyllysine-residue succinyltransferase (EC 2.3.1.61). Genes: sucB (WIGMOR_0344, H6Q5Y3)
  N(6)-[(R)-dihydrolipoyl]-L-lysyl-[protein] + succinyl-CoA = N(6)-[(R)-S(8)-succinyldihydrolipoyl]-L-lysyl-[protein] + CoA [RHEA:15213]

Pathway: L-lysine degradation via saccharopine pathway (amino-acid degradation) in Wigglesworthia glossinidia endosymbiont of Glossina morsitans morsitans (Yale colony).
